Pathway: Lysine biosynthesis - Pseudoleptotrichia goodfellowii
KEGG pathway lgo00300
Organism: Pseudoleptotrichia goodfellowii (Prokaryotes > Bacteria > Fusobacteriota > Pseudoleptotrichia)
The steps and any description are KEGG's general ones. This genome's genes are matched to them by orthology.
Class: Metabolism > Amino acid metabolism

Lysine biosynthesis, acetyl-DAP pathway, aspartate => lysine (module M00525, partly present)
1. L-Aspartate => 4-Phospho-L-aspartate. ATP + L-Aspartate <=> ADP + 4-Phospho-L-aspartate (R00480, EC 2.7.2.4). Catalysed by aspartate kinase: JCM16774_1053, JCM16774_1420.
2. 4-Phospho-L-aspartate => L-Aspartate 4-semialdehyde. L-Aspartate 4-semialdehyde + Orthophosphate + NADP+ <=> 4-Phospho-L-aspartate + NADPH + H+ (R02291, EC 1.2.1.11). Catalysed by aspartate-semialdehyde dehydrogenase: JCM16774_1056.
3. L-Aspartate 4-semialdehyde => (2S,4S)-4-Hydroxy-2,3,4,5-tetrahydrodipicolinate. L-Aspartate 4-semialdehyde + Pyruvate <=> (2S,4S)-4-Hydroxy-2,3,4,5-tetrahydrodipicolinate + H2O (R10147, EC 4.3.3.7). Catalysed by 4-hydroxy-tetrahydrodipicolinate synthase: JCM16774_1055.
4. (2S,4S)-4-Hydroxy-2,3,4,5-tetrahydrodipicolinate => 2,3,4,5-Tetrahydrodipicolinate. 2,3,4,5-Tetrahydrodipicolinate + NAD+ + H2O <=> (2S,4S)-4-Hydroxy-2,3,4,5-tetrahydrodipicolinate + NADH + H+ (R04198, EC 1.17.1.8). Catalysed by 4-hydroxy-tetrahydrodipicolinate reductase: JCM16774_0892. Alternatively: 2,3,4,5-Tetrahydrodipicolinate + NADP+ + H2O <=> (2S,4S)-4-Hydroxy-2,3,4,5-tetrahydrodipicolinate + NADPH + H+ (R04199, EC 1.17.1.8). Catalysed by 4-hydroxy-tetrahydrodipicolinate reductase: JCM16774_0892.
5. 2,3,4,5-Tetrahydrodipicolinate => N-Acetyl-L-2-amino-6-oxopimelate. 2,3,4,5-Tetrahydrodipicolinate + Acetyl-CoA + H2O <=> N-Acetyl-L-2-amino-6-oxopimelate + CoA (R04364, EC 2.3.1.89). Catalysed by tetrahydrodipicolinate N-acetyltransferase: dapD (JCM16774_0893).
6. N-Acetyl-L-2-amino-6-oxopimelate => N6-Acetyl-LL-2,6-diaminoheptanedioate. N6-Acetyl-LL-2,6-diaminoheptanedioate + 2-Oxoglutarate <=> N-Acetyl-L-2-amino-6-oxopimelate + L-Glutamate (R04467, EC 2.6.1.-). Catalysed by aminotransferase: JCM16774_1241.
7. N6-Acetyl-LL-2,6-diaminoheptanedioate <=> LL-2,6-Diaminoheptanedioate. Reaction R02733. No gene is listed for this step.
8. LL-2,6-Diaminoheptanedioate <=> meso-2,6-Diaminoheptanedioate (R02735, EC 5.1.1.7). Catalysed by diaminopimelate epimerase: JCM16774_1054.
9. meso-2,6-Diaminoheptanedioate => L-Lysine. meso-2,6-Diaminoheptanedioate <=> L-Lysine + CO2 (R00451, EC 4.1.1.20). Catalysed by diaminopimelate decarboxylase: JCM16774_1052.

Further reactions
  N-Succinyl-LL-2,6-diaminoheptanedioate => LL-2,6-Diaminoheptanedioate. N-Succinyl-LL-2,6-diaminoheptanedioate + H2O <=> Succinate + LL-2,6-Diaminoheptanedioate (R02734, EC 3.5.1.18). Catalysed by succinyl-diaminopimelate desuccinylase: JCM16774_1075.
  meso-2,6-Diaminoheptanedioate => UDP-N-acetylmuramoyl-L-alanyl-gamma-D-glutamyl-meso-2,6-diaminopimelate. ATP + UDP-N-acetylmuramoyl-L-alanyl-D-glutamate + meso-2,6-Diaminoheptanedioate <=> ADP + Orthophosphate + UDP-N-acetylmuramoyl-L-alanyl-gamma-D-glutamyl-meso-2,6-diaminopimelate (R02788, EC 6.3.2.13). Catalysed by UDP-N-acetylmuramoyl-L-alanyl-D-glutamate--2,6-diaminopimelate ligase: JCM16774_0589.
  UDP-N-acetylmuramoyl-L-alanyl-gamma-D-glutamyl-meso-2,6-diaminopimelate => UDP-N-acetylmuramoyl-L-alanyl-D-glutamyl-6-carboxy-L-lysyl-D-alanyl-D-alanine. ATP + UDP-N-acetylmuramoyl-L-alanyl-gamma-D-glutamyl-meso-2,6-diaminopimelate + D-Alanyl-D-alanine <=> ADP + Orthophosphate + UDP-N-acetylmuramoyl-L-alanyl-D-glutamyl-6-carboxy-L-lysyl-D-alanyl-D-alanine (R04617, EC 6.3.2.10). Catalysed by UDP-N-acetylmuramoyl-tripeptide--D-alanyl-D-alanine ligase: JCM16774_2221.
  L-Homoserine <=> L-Aspartate 4-semialdehyde. L-Homoserine + NAD+ <=> L-Aspartate 4-semialdehyde + NADH + H+ (R01773, EC 1.1.1.3). Catalysed by homoserine dehydrogenase: JCM16774_1421.
  L-Homoserine <=> L-Aspartate 4-semialdehyde. L-Homoserine + NADP+ <=> L-Aspartate 4-semialdehyde + NADPH + H+ (R01775, EC 1.1.1.3). Catalysed by homoserine dehydrogenase: JCM16774_1421.
